RNA processing > mRNA silencing > transacting siRNA pathway
Carica papaya, MapMan bin assignment (PLAZA 5.0)

Identifier: 16.9.1
Parent bin: RNA processing > mRNA silencing
Child terms with annotated genes: RNA processing > mRNA silencing > transacting siRNA pathway > ssRNA polymerase (RDR6) (1); RNA processing > mRNA silencing > transacting siRNA pathway > regulatory protein (CLSY3/4) (1); RNA processing > mRNA silencing > transacting siRNA pathway > endoribonuclease (DCL4) (1); RNA processing > mRNA silencing > transacting siRNA pathway > DRB4-DRB7.1 dsRNA-binding regulator complex (3)

RNA processing > mRNA silencing > transacting siRNA pathway > ssRNA polymerase (RDR6) (1):
- Cpa.g.sc117.8

RNA processing > mRNA silencing > transacting siRNA pathway > regulatory protein (CLSY3/4) (1):
- Cpa.g.sc76.2

RNA processing > mRNA silencing > transacting siRNA pathway > endoribonuclease (DCL4) (1):
- Cpa.g.sc397.1

RNA processing > mRNA silencing > transacting siRNA pathway > DRB4-DRB7.1 dsRNA-binding regulator complex (3):
Cpa.g.sc10.115, Cpa.g.sc12.176, Cpa.g.sc161.9
